Pathway: Lipopolysaccharide biosynthesis - Arsenophonus endosymbiont of Aphis craccivora
KEGG pathway aed00540
Organism: Arsenophonus endosymbiont of Aphis craccivora (Prokaryotes > Bacteria > Enterobacteria > Arsenophonus)
Derived from the reference map by orthology, which does not show that the pathway is active here.
Class: Metabolism > Glycan biosynthesis and metabolism

[KDO2-lipid A biosynthesis, Raetz pathway, LpxL-LpxM type (module M00060, complete in this genome)]
1) UDP-N-acetyl-alpha-D-glucosamine => UDP-3-O-(3-hydroxytetradecanoyl)-N-acetylglucosamine. (3R)-3-Hydroxytetradecanoyl-[acyl-carrier protein] + UDP-N-acetyl-alpha-D-glucosamine <=> Acyl-carrier protein + UDP-3-O-(3-hydroxytetradecanoyl)-N-acetylglucosamine (R04567, EC 2.3.1.129). Catalysed by UDP-N-acetylglucosamine acyltransferase: lpxA (E3U36_11760).
2) UDP-3-O-(3-hydroxytetradecanoyl)-N-acetylglucosamine => UDP-3-O-(3-hydroxytetradecanoyl)-D-glucosamine. UDP-3-O-(3-hydroxytetradecanoyl)-N-acetylglucosamine + H2O <=> UDP-3-O-(3-hydroxytetradecanoyl)-D-glucosamine + Acetate (R04587, EC 3.5.1.108). Catalysed by UDP-3-O-[3-hydroxymyristoyl] N-acetylglucosamine deacetylase: lpxC (E3U36_00455).
3) UDP-3-O-(3-hydroxytetradecanoyl)-D-glucosamine => UDP-2,3-bis(3-hydroxytetradecanoyl)glucosamine. UDP-3-O-(3-hydroxytetradecanoyl)-D-glucosamine + (3R)-3-Hydroxytetradecanoyl-[acyl-carrier protein] <=> UDP-2,3-bis(3-hydroxytetradecanoyl)glucosamine + Acyl-carrier protein (R04550, EC 2.3.1.191). Catalysed by UDP-3-O-[3-hydroxymyristoyl] glucosamine N-acyltransferase: lpxD (E3U36_11755).
4) UDP-2,3-bis(3-hydroxytetradecanoyl)glucosamine => Lipid X. UDP-2,3-bis(3-hydroxytetradecanoyl)glucosamine + H2O <=> UMP + Lipid X (R04549, EC 3.6.1.54). Catalysed by UDP-2,3-diacylglucosamine hydrolase: E3U36_03710.
5) UDP-2,3-bis(3-hydroxytetradecanoyl)glucosamine + Lipid X => Lipid A disaccharide. UDP-2,3-bis(3-hydroxytetradecanoyl)glucosamine + Lipid X <=> UDP + Lipid A disaccharide (R04606, EC 2.4.1.182). Catalysed by lipid-A-disaccharide synthase: lpxB (E3U36_11765).
6) Lipid A disaccharide => 2,3,2'3'-Tetrakis(3-hydroxytetradecanoyl)-D-glucosaminyl-1,6-beta-D-glucosamine 1,4'-bisphosphate. ATP + Lipid A disaccharide <=> ADP + 2,3,2'3'-Tetrakis(3-hydroxytetradecanoyl)-D-glucosaminyl-1,6-beta-D-glucosamine 1,4'-bisphosphate (R04657, EC 2.7.1.130). Catalysed by tetraacyldisaccharide 4'-kinase: lpxK (E3U36_11570).
7) 2,3,2'3'-Tetrakis(3-hydroxytetradecanoyl)-D-glucosaminyl-1,6-beta-D-glucosamine 1,4'-bisphosphate => 3-Deoxy-D-manno-octulosonyl-lipid IV(A). 2,3,2'3'-Tetrakis(3-hydroxytetradecanoyl)-D-glucosaminyl-1,6-beta-D-glucosamine 1,4'-bisphosphate + CMP-3-deoxy-D-manno-octulosonate <=> 3-Deoxy-D-manno-octulosonyl-lipid IV(A) + CMP (R04658, EC 2.4.99.12). Catalysed by 3-deoxy-D-manno-octulosonic-acid transferase: E3U36_04420.
8) 3-Deoxy-D-manno-octulosonyl-lipid IV(A) => KDO2-lipid IVA. 3-Deoxy-D-manno-octulosonyl-lipid IV(A) + CMP-3-deoxy-D-manno-octulosonate <=> KDO2-lipid IVA + CMP (R05074, EC 2.4.99.13). Catalysed by 3-deoxy-D-manno-octulosonic-acid transferase: E3U36_04420.
9) KDO2-lipid IVA => Lauroyl-KDO2-lipid IV(A). Dodecanoyl-[acyl-carrier protein] + KDO2-lipid IVA <=> Lauroyl-KDO2-lipid IV(A) + Acyl-carrier protein (R05146, EC 2.3.1.241). Catalysed by Kdo2-lipid IVA lauroyltransferase/acyltransferase: lpxL (E3U36_11045).
10) Lauroyl-KDO2-lipid IV(A) => KDO2-lipid A. Tetradecanoyl-[acp] + Lauroyl-KDO2-lipid IV(A) <=> KDO2-lipid A + Acyl-carrier protein (R05075, EC 2.3.1.243). Catalysed by lauroyl-Kdo2-lipid IVA myristoyltransferase: msbB (E3U36_09670).

[Further reactions]
Undecaprenyl phosphate alpha-L-Ara4N + 2,3,2'3'-Tetrakis(3-hydroxytetradecanoyl)-D-glucosaminyl-1,6-beta-D-glucosamine 1,4'-bisphosphate => Lipid IIA. Undecaprenyl phosphate alpha-L-Ara4N + 2,3,2'3'-Tetrakis(3-hydroxytetradecanoyl)-D-glucosaminyl-1,6-beta-D-glucosamine 1,4'-bisphosphate <=> Lipid IIA + di-trans,poly-cis-Undecaprenyl phosphate (R09773, EC 2.4.2.43). Catalysed by 4-amino-4-deoxy-L-arabinose transferase: arnT (E3U36_11980).
Undecaprenyl phosphate alpha-L-Ara4N + Lipid IVB => Lipid IIB. Undecaprenyl phosphate alpha-L-Ara4N + Lipid IVB <=> Lipid IIB + di-trans,poly-cis-Undecaprenyl phosphate (R12207, EC 2.4.2.43). Catalysed by 4-amino-4-deoxy-L-arabinose transferase: arnT.
(9Z)-Hexadec-9-enoyl-KDO2-lipid IV(A) => Palmitoleoyl-myristoyl-KDO2-lipid A. Tetradecanoyl-[acp] + (9Z)-Hexadec-9-enoyl-KDO2-lipid IV(A) <=> Palmitoleoyl-myristoyl-KDO2-lipid A + Acyl-carrier protein (R12197, EC 2.3.1.243). Catalysed by lauroyl-Kdo2-lipid IVA myristoyltransferase: msbB.
Undecaprenyl phosphate alpha-L-Ara4N + KDO2-lipid A => alpha-Kdo-(2->4)-alpha-Kdo-(2->6)-[4-P-L-Ara4N]-lipid A. KDO2-lipid A + Undecaprenyl phosphate alpha-L-Ara4N <=> alpha-Kdo-(2->4)-alpha-Kdo-(2->6)-[4-P-L-Ara4N]-lipid A + di-trans,poly-cis-Undecaprenyl phosphate (R09781, EC 2.4.2.43). Catalysed by 4-amino-4-deoxy-L-arabinose transferase: arnT.
Octadecanoyl-[acyl-carrier protein] + H. pylori KDO2-lipid IVA <=> Stearoyl-KDO2-lipid IVA + Acyl-carrier protein (R12193, EC 2.3.1.-). Catalysed by Kdo2-lipid IVA lauroyltransferase/acyltransferase: lpxL.
3-Deoxy-D-manno-octulosonyl-lipid IV(A) + CMP-3-deoxy-D-manno-octulosonate <=> Di[3-deoxy-D-manno-octulosonyl]-lipid IV(A) + CMP (R06285, EC 2.4.99.13). Catalysed by 3-deoxy-D-manno-octulosonic-acid transferase: E3U36_04420.

[Other genes on the map]
rfaC (E3U36_04430): lipopolysaccharide heptosyltransferase RfaC [K02841; EC 2.4.99.23]
rfaF (E3U36_04435): ADP-heptose--LPS heptosyltransferase RfaF [K02843; EC 2.4.99.24]
rfaP (E3U36_01250): lipopolysaccharide core heptose(I) kinase RfaP [K02848; EC 2.7.1.235]
E3U36_01255: glycosyltransferase family 1 protein [K02844; EC 2.4.1.-]
E3U36_11015: glycosyltransferase [K02840; EC 2.4.1.-]
E3U36_10205: lipopolysaccharide 1,3-galactosyltransferase [K03275; EC 2.4.1.-]
E3U36_01240: lipopolysaccharide 1,2-glucosyltransferase [K03276; EC 2.4.1.-]
E3U36_11020: glycosyltransferase family 25 protein [K23067]
E3U36_01245: lipopolysaccharide 1,3-galactosyltransferase [K03278; EC 2.4.1.44]

[Modules complete in this genome]
KDO2-lipid A biosynthesis, Raetz pathway, LpxL-LpxM type (M00060)
